A KEGG organism pathway
Organism: Novipirellula sp. SH528 (Prokaryotes > Bacteria > Planctomycetota > Novipirellula)
Projected from a reference pathway through KEGG orthologs, so not all of it need apply to this organism.
Only part of this genome's gene assignments is listed here.

Reactions
* L-Tyrosine <=> 3-(4-Hydroxyphenyl)pyruvate. L-Tyrosine + 2-Oxoglutarate <=> 3-(4-Hydroxyphenyl)pyruvate + L-Glutamate (R00734, EC 2.6.1.9). Catalysed by histidinol-phosphate aminotransferase: hisC (SH528x_006777).

This pathway is Tyrosine metabolism - Novipirellula sp. SH528.
KEGG pathway novi00350
Class: Metabolism > Amino acid metabolism
